# Hippo signaling pathway - fly - Phascolarctos cinereus (koala)
KEGG pathway pcw04391
Organism: Phascolarctos cinereus (koala) (Eukaryotes > Animals > Mammals > other Metatheria)
Derived from the reference map by orthology, which does not show that the pathway is active here.
Class: Environmental Information Processing > Signal transduction

## Interactions and regulation (reference wiring, genes placed by orthology)
  FJX1 inhibits DCHS1/DCHS2.
  DCHS1/DCHS2 binds FAT4.
  CSNK1E activates FAT4 by phosphorylation.
  LIX1L activates FAT4.
  LLGL1/LLGL2 inhibits PRKCI.
  PRKCI indirectly activates RASSF2/RASSF4.
  RASSF2/RASSF4 inhibits STK3.
  STK3 activates LATS2/LATS1 and MOB1B/MOB1A by phosphorylation.
  LATS2/LATS1 inhibits YAP1 by phosphorylation.
  ACTG1 group (ACTG1, ACTB, 110205635 [ACTB_G1], 110214034 [ACTB_G1]) indirectly inhibits LATS2/LATS1.
  RERE binds FAT4.
  FJX1 activates FAT4.
  TP63 activates STK3.
  MAPK10/MAPK8/MAPK9 indirectly inhibits LATS2/LATS1.
  NF2/110222193 [NF2] binds WWC1.
  NF2/110222193 [NF2] activates SAV1.
  WWC1 activates SAV1.
  The complex of YAP1 + TEAD3/TEAD4/TEAD1 induces expression of CCNE2/CCNE1, MYC, WWC1, FJX1, CRB2/CRB1 and WNT1.
  CRB2/CRB1 binds CRB2/CRB1.
  WTIP/LIMD1/AJUBA inhibits SAV1 and LATS2/LATS1.
  LLGL1/LLGL2 indirectly inhibits YAP1.
  The complex of TSHZ2/TSHZ3/TSHZ1 + YAP1 induces expression of MYC.

## Genes
  WNT1 (110194136): wingless-type MMTV integration site family, member 1 [K03209]
  PPP2R1B (110210692): serine/threonine-protein phosphatase 2A 65 kDa regulatory subunit A beta isoform [K03456]
  PPP2R1A (110219910): serine/threonine-protein phosphatase 2A 65 kDa regulatory subunit A alpha isoform [K03456]
  PARD3 (110211239): partitioning defective 3 homolog isoform X1 [K04237]
  PPP2R2B (110192878): serine/threonine-protein phosphatase 2A 55 kDa regulatory subunit B beta isoform isoform X1 [K04354]
  PPP2R2D (110198683): serine/threonine-protein phosphatase 2A 55 kDa regulatory subunit B delta isoform isoform X1 [K04354]
  PPP2R2C (110212192): LOW QUALITY PROTEIN: protein phosphatase 2, regulatory subunit B, gamma [K04354]
  PPP2R2A (110222633): serine/threonine-protein phosphatase 2A 55 kDa regulatory subunit B alpha isoform isoform X1 [K04354]
  MYC (110216083): myc proto-oncogene protein [K04377]
  LOC110194908 (110194908): serine/threonine-protein phosphatase 2A catalytic subunit beta isoform-like isoform X1 [K04382; EC 3.1.3.16]
  PPP2CA (110211727): serine/threonine-protein phosphatase 2A catalytic subunit alpha isoform isoform X1 [K04382; EC 3.1.3.16]
  PPP2CB (110223036): serine/threonine-protein phosphatase 2A catalytic subunit beta isoform [K04382; EC 3.1.3.16]
  STK3 (110196020): serine/threonine kinase 3 [K04412]
  MAPK10 (110209710): mitogen-activated protein kinase 10 isoform X1 [K04440; EC 2.7.11.24]
  MAPK8 (110215514): mitogen-activated protein kinase 8 isoform X1 [K04440; EC 2.7.11.24]
  MAPK9 (110216709): mitogen-activated protein kinase 9 isoform X1 [K04440; EC 2.7.11.24]
  SMAD1 (110202285): mothers against decapentaplegic homolog 1 [K04676]
  RERE (110199663): arginine-glutamic acid dipeptide repeats protein isoform X1 [K05628]
  110205635: actin, cytoplasmic 1-like [K05692]
  110214034: LOW QUALITY PROTEIN: actin, cytoplasmic type 5-like [K05692]
  ACTG1 (110218220): actin, cytoplasmic 2 [K05692]
  ACTB (110223114): actin, cytoplasmic 1 [K05692]
  PRKCI (110203444): atypical protein kinase C iota type [K06069; EC 2.7.11.13]
  PALS1 (110220635): MAGUK p55 subfamily member 5 [K06091]
  PARD6B (110206659): partitioning defective 6 homolog beta isoform X1 [K06093]
  PARD6G (110208737): LOW QUALITY PROTEIN: partitioning defective 6 homolog gamma [K06093]
  PARD6A (110210399): LOW QUALITY PROTEIN: partitioning defective 6 homolog alpha [K06093]
  LLGL1 (110194837): lethal(2) giant larvae protein [K06094]
  LLGL2 (110219319): lethal(2) giant larvae protein [K06094]
  MPDZ (110196471): multiple PDZ domain protein [K06095]
  CCNE2 (110195790): G1/S-specific cyclin-E2 isoform X1 [K06626]
  CCNE1 (110207433): G1/S-specific cyclin-E1 [K06626]
  YWHAE (110222135): 14-3-3 protein epsilon isoform X1 [K06630]
  MOB1B (110209810): MOB kinase activator 1 [K06685]
  MOB1A (110222634): MOB kinase activator 1 [K06685]
  LATS2 (110195848): serine/threonine-protein kinase LATS1/2 [K08791; EC 2.7.11.1]
  LATS1 (110208540): serine/threonine-protein kinase LATS1/2 [K08791; EC 2.7.11.1]
  CSNK1E (110205779): casein kinase I isoform X1 [K08960; EC 2.7.11.1]
  TSHZ2 (110206674): teashirt homolog 2 isoform X1 [K09236]
  TSHZ3 (110207427): teashirt homolog 3 [K09236]
  TSHZ1 (110215786): LOW QUALITY PROTEIN: teashirt homolog 1 [K09236]
  TEAD3 (110217259): LOW QUALITY PROTEIN: transcriptional enhancer factor TEF-5 [K09448]
  TEAD4 (110218668): transcriptional enhancer factor TEF-3 [K09448]
  TEAD1 (110218893): transcriptional enhancer factor TEF-1 isoform X1 [K09448]
  RASSF2 (110207630): Ras association domain-containing protein 2/4 [K09851]
  RASSF4 (110214017): Ras association domain-containing protein 2/4 [K09851]
  TP63 (110210193): tumor protein 63-like [K10149]
  DLG1 (110193183): disks large homolog 1 isoform X1 [K12076]
  SCRIB (110214098): protein scribble [K16175]
  YWHAZ (110196285): 14-3-3 protein zeta/delta [K16197]
  YWHAB (110206594): 14-3-3 protein beta/alpha [K16197]
  YWHAQ (110212616): 14-3-3 protein theta [K16197]
  DCHS1 (110200516): protocadherin-16/23 [K16507]
  DCHS2 (110213699): protocadherin-16/23 [K16507]
  FAT4 (110222980): protocadherin Fat 4 [K16669]
  LIX1L (110220004): LIX1-like protein [K16673]
  FJX1 (110192657): four-jointed box protein 1 [K16674]
  ZDHHC18 (110206136): palmitoyltransferase ZDHHC14/18 [K16675; EC 2.3.1.225]
  ZDHHC14 (110208581): palmitoyltransferase ZDHHC14/18 [K16675; EC 2.3.1.225]
  LPP (110210188): lipoma-prefererred partner [K16676]
  CRB2 (110194953): protein crumbs [K16681]
  CRB1 (110197701): protein crumbs [K16681]
  WTIP (110207390): LOW QUALITY PROTEIN: Wilms tumor protein 1-interacting protein [K16682]
  LIMD1 (110209106): LOW QUALITY PROTEIN: LIM domain-containing protein 1 [K16682]
  AJUBA (110223946): LIM domain-containing protein ajuba [K16682]
  NF2 (110215161): merlin [K16684]
  110222193: merlin [K16684]
  WWC1 (110212328): protein KIBRA [K16685]
  SAV1 (110220598): scaffold protein salvador [K16686]
  YAP1 (110214963): transcriptional coactivator YAP1 [K16687]
  DLG5 (110221451): discs large protein 5 [K24050]
